NAD(+) biosynthesis in Amycolatopsis suaedae

Class: Cofactor biosynthesis. Proteins placed by automatic annotation (unreviewed entries).

Sub-pathway: iminoaspartate from L-aspartate (oxidase route)
Step 1 of 1: L-aspartate oxidase (EC 1.4.3.16). Genes: EWH70_34300 (A0A4Q7IY72)
  L-aspartate + O2 = iminosuccinate + H2O2 [RHEA:25876]

Sub-pathway: nicotinate D-ribonucleotide from nicotinate
Step 1 of 1: nicotinate phosphoribosyltransferase (EC 6.3.4.21). Genes: EWH70_34715 (A0A4Q7IY27)
  5-phospho-alpha-D-ribose 1-diphosphate + nicotinate + ATP + H2O = nicotinate beta-D-ribonucleotide + ADP + phosphate + diphosphate [RHEA:36163]

Sub-pathway: quinolinate from L-kynurenine
Step 2 of 3: kynureninase (EC 3.7.1.3). Genes: EWH70_30095 (A0A4Q7J0B8)
  3-hydroxy-L-kynurenine + H2O = 3-hydroxyanthranilate + L-alanine + H(+) [RHEA:25143]
  L-kynurenine + H2O = anthranilate + L-alanine + H(+) [RHEA:16813]

Sub-pathway: nicotinate D-ribonucleotide from quinolinate
Step 1 of 1: nicotinate-nucleotide diphosphorylase (carboxylating) (EC 2.4.2.19). Genes: EWH70_34295 (A0A4Q7IY76)
  nicotinate beta-D-ribonucleotide + CO2 + diphosphate = quinolinate + 5-phospho-alpha-D-ribose 1-diphosphate + 2 H(+) [RHEA:12733]

Sub-pathway: deamido-NAD(+) from nicotinate D-ribonucleotide
Step 1 of 1: nicotinate-nucleotide adenylyltransferase (EC 2.7.7.18). Genes: nadD (EWH70_29410, A0A4Q7J116)
  nicotinate beta-D-ribonucleotide + ATP + H(+) = deamido-NAD(+) + diphosphate [RHEA:22860]

Sub-pathway: NAD(+) from deamido-NAD(+) (L-Gln route)
Step 1 of 1: NAD(+) synthase (glutamine-hydrolyzing) (EC 6.3.5.1). Genes: nadE (EWH70_16435, A0A4Q7J8W3)
  deamido-NAD(+) + L-glutamine + ATP + H2O = L-glutamate + AMP + diphosphate + NAD(+) + H(+) [RHEA:24384]

Not placed at a step:
Other members. Genes: nadA (EWH70_34305, A0A4Q7IY74)
